Organism: [Bacteroides] pectinophilus ATCC 43243
Category: Metabolite Pathway / Metabolic
Propagated by homology from SMP0000792

Description:
L-Glutamine is transported into the cytoplasm through a glutamine ABC transporter. Once inside, L-glutamine is metabolized with glutaminase to produce an L-glutamic acid. This process can be reversed through a glutamine synthetase resulting in L-glutamine. L-glutamic acid can also be transported into the cytoplasm through various methods: a glutamate/aspartate:H+ symporter GltP, a glutamate:sodium symporter, or a glutamate/aspartate ABC transporter. L-Glutamic acid can proceed to L-glutamate metabolism or it can undergo a reversible reaction through a glutamate racemase resulting in D-glutamic acid. This compound can also be obtained from D-glutamine interacting with a glutaminase. D-Glutamic acid reacts with UDP-N-acetylmuramoyl-L-alanine through an ATP-driven UDP-N-acetylmuramoylalanine-D-glutamate ligase resulting in a UDP-N-acetylmuramoyl-L-alanyl-D-glutamate which is then integrated into peptidoglycan biosynthesis. UDP-N-acetylmuramoyl-L-alanine comes from the amino sugar and nucleotide sugar metabolism product, UDP-N-acetylmuraminate which reacts with L-alanine through an ATP-driven UDP-N-acetylmuramate-L-alanine ligase.

Compounds and other labels in the diagram:
ABC Transporter; Adenosine tetraphosphate; Ammonium; D-Glutamic acid; D-Glutamine; L-Alanine; L-Glutamic acid; L-Glutamine; Protein; UDP-N-acetylmuraminate; UDP-N-acetylmuramoyl-L-alanine; UDP-N-acetylmuramoyl-L-alanyl-D-glutamate; UDP-N-acetylmuramoylalanine--D-glutamate ligase

Pathway: D-Glutamine and D-Glutamate Metabolism (SMP0382138, PW390205)